# Monobactam biosynthesis - Adhaeribacter radiodurans
KEGG pathway add00261
Organism: Adhaeribacter radiodurans (Prokaryotes > Bacteria > Bacteroidota > Adhaeribacter)
The steps and any description are KEGG's general ones. This genome's genes are matched to them by orthology.
Class: Metabolism > Biosynthesis of other secondary metabolites

[Reactions]
* L-Aspartate => 4-Phospho-L-aspartate. ATP + L-Aspartate <=> ADP + 4-Phospho-L-aspartate (R00480, EC 2.7.2.4). Catalysed by aspartate kinase: HUW48_05300, HUW48_06250, HUW48_07780; bifunctional aspartokinase / homoserine dehydrogenase 1: thrA (HUW48_22715).
* Sulfate => Adenylyl sulfate. ATP + Sulfate <=> Diphosphate + Adenylyl sulfate (R00529, EC 2.7.7.4). Catalysed by sulfate adenylyltransferase subunit 1: cysN (HUW48_05865); sulfate adenylyltransferase subunit 2: cysD (HUW48_05870).
* Pyruvate + L-Aspartate 4-semialdehyde => (2S,4S)-4-Hydroxy-2,3,4,5-tetrahydrodipicolinate. L-Aspartate 4-semialdehyde + Pyruvate <=> (2S,4S)-4-Hydroxy-2,3,4,5-tetrahydrodipicolinate + H2O (R10147, EC 4.3.3.7). Catalysed by 4-hydroxy-tetrahydrodipicolinate synthase: HUW48_16030.
* (2S,4S)-4-Hydroxy-2,3,4,5-tetrahydrodipicolinate => 2,3,4,5-Tetrahydrodipicolinate. 2,3,4,5-Tetrahydrodipicolinate + NAD+ + H2O <=> (2S,4S)-4-Hydroxy-2,3,4,5-tetrahydrodipicolinate + NADH + H+ (R04198, EC 1.17.1.8). Catalysed by 4-hydroxy-tetrahydrodipicolinate reductase: dapB (HUW48_07995).
* (2S,4S)-4-Hydroxy-2,3,4,5-tetrahydrodipicolinate => 2,3,4,5-Tetrahydrodipicolinate. 2,3,4,5-Tetrahydrodipicolinate + NADP+ + H2O <=> (2S,4S)-4-Hydroxy-2,3,4,5-tetrahydrodipicolinate + NADPH + H+ (R04199, EC 1.17.1.8). Catalysed by 4-hydroxy-tetrahydrodipicolinate reductase: dapB.

[Other genes on the map]
* HUW48_19955: aspartate-semialdehyde dehydrogenase [K00133; EC 1.2.1.11]
